L-alanine degradation via transaminase pathway in Reticulomyxa filosa

Class: Amino-acid degradation. Proteins placed by automatic annotation (unreviewed entries).

Other members. Genes: RFI_30450 (X6M033), RFI_30449 (X6M1U6)
